# Biosynthesis of type II polyketide backbone - Nocardia yamanashiensis
KEGG pathway nya01056
Organism: Nocardia yamanashiensis (Prokaryotes > Bacteria > Actinomycetota > Nocardia)
Genes are placed on KEGG's reference pathway by orthology. The organism may not use every step.
Class: Metabolism > Metabolism of terpenoids and polyketides

Reactions
* Malonyl-CoA => 3,5,7,9,11,13,15-Heptaoxo-hexadecanoyl-[acp]. 8 Malonyl-CoA + Acyl-carrier protein <=> 3,5,7,9,11,13,15-Heptaoxo-hexadecanoyl-[acp] + 8 CO2 + 8 CoA (R09258, EC 2.3.1.-). Catalysed by minimal PKS ketosynthase (KS/KS alpha): LTV02_09610; minimal PKS chain-length factor (CLF/KS beta): LTV02_09615; minimal PKS acyl carrier protein: LTV02_09620.
* 3,5,7,9,11,13,15-Heptaoxo-hexadecanoyl-[acp] <=> 7,9,12-Octaketide intermediate 1 (R09259). Catalysed by minimal PKS ketosynthase (KS/KS alpha): LTV02_09610; minimal PKS chain-length factor (CLF/KS beta): LTV02_09615; minimal PKS acyl carrier protein: LTV02_09620.
* 7,9,12-Octaketide intermediate 1 => 7,9,12-Octaketide intermediate 2. 7,9,12-Octaketide intermediate 1 + NADPH + H+ <=> 7,9,12-Octaketide intermediate 2 + NADP+ (R09262, EC 1.1.1.-). Catalysed by ketoreductase: LTV02_09660.
* 7,9,12-Octaketide intermediate 2 => 7,9,12-Octaketide intermediate 3. 7,9,12-Octaketide intermediate 2 <=> 7,9,12-Octaketide intermediate 3 + 2 H2O (R09265, EC 4.2.1.-). Catalysed by aromatase: LTV02_09625.
* Malonamoyl-[acyl-carrier protein] + Malonyl-CoA => 18-Carbamoyl-3,5,7,9,11,13,15,17-octaoxooctadecanoyl-[acp]. Malonamoyl-[acyl-carrier protein] + 8 Malonyl-CoA <=> 18-Carbamoyl-3,5,7,9,11,13,15,17-octaoxooctadecanoyl-[acp] + 8 CO2 + 8 CoA (R11516, EC 2.3.1.260). Catalysed by minimal PKS ketosynthase (KS/KS alpha): LTV02_09610; minimal PKS chain-length factor (CLF/KS beta): LTV02_09615; minimal PKS acyl carrier protein: LTV02_09620.
* 18-Carbamoyl-3,5,7,9,11,13,15,17-octaoxooctadecanoyl-[acp] => C-9 Reduced nonaketamide. 18-Carbamoyl-3,5,7,9,11,13,15,17-octaoxooctadecanoyl-[acp] + NADPH + H+ <=> C-9 Reduced nonaketamide + NADP+ (R06642, EC 1.1.1.-). Catalysed by ketoreductase: LTV02_09660.
* Malonyl-CoA => 3,5,7,9,11,13,15,17,19-Nonaoxo-eicosanoyl-[acp]. 10 Malonyl-CoA + Acyl-carrier protein <=> 3,5,7,9,11,13,15,17,19-Nonaoxo-eicosanoyl-[acp] + 10 CO2 + 10 CoA (R06643, EC 2.3.1.235, 2.3.1.-). Catalysed by minimal PKS ketosynthase (KS/KS alpha): LTV02_09610; minimal PKS chain-length factor (CLF/KS beta): LTV02_09615; minimal PKS acyl carrier protein: LTV02_09620.
* 7,9,12-Decaketide intermediate 1 => 7,9,12-Decaketide intermediate 2. 7,9,12-Decaketide intermediate 1 + NADPH + H+ <=> 7,9,12-Decaketide intermediate 2 + NADP+ (R09263, EC 1.1.1.-). Catalysed by ketoreductase: LTV02_09660.
* Acetyl-CoA + Malonyl-CoA => 3,5,7,9,11,13,15-Heptaoxo-hexadecanoyl-[acp]. Acetyl-CoA + 7 Malonyl-CoA + Acyl-carrier protein <=> 3,5,7,9,11,13,15-Heptaoxo-hexadecanoyl-[acp] + 7 CO2 + 7 CoA (R06635, EC 2.3.1.-). Catalysed by minimal PKS ketosynthase (KS/KS alpha): LTV02_09610; minimal PKS chain-length factor (CLF/KS beta): LTV02_09615; minimal PKS acyl carrier protein: LTV02_09620.
* Butanoyl-CoA + Malonyl-CoA => 3,5,7,9,11,13,15-Heptaoxo-octadecanoyl-[acp]. Butanoyl-CoA + 7 Malonyl-CoA + Acyl-carrier protein <=> 3,5,7,9,11,13,15-Heptaoxo-octadecanoyl-[acp] + 7 CO2 + 7 CoA (R06637, EC 2.3.1.-). Catalysed by minimal PKS ketosynthase (KS/KS alpha): LTV02_09610; minimal PKS chain-length factor (CLF/KS beta): LTV02_09615; minimal PKS acyl carrier protein: LTV02_09620.
* Malonyl-CoA + Propanoyl-CoA => 3,5,7,9,11,13,15,17,19-Nonaoxo-henicosanoyl-[acp]. Propanoyl-CoA + 9 Malonyl-CoA + Acyl-carrier protein <=> 3,5,7,9,11,13,15,17,19-Nonaoxo-henicosanoyl-[acp] + 9 CO2 + 9 CoA (R06644, EC 2.3.1.-). Catalysed by minimal PKS ketosynthase (KS/KS alpha): LTV02_09610; minimal PKS chain-length factor (CLF/KS beta): LTV02_09615; minimal PKS acyl carrier protein: LTV02_09620.
* Links 7,9,12-Decaketide intermediate 4 and 7,9,12-Decaketide intermediate 5. 7,9,12-Decaketide intermediate 4 + NADPH + H+ <=> 7,9,12-Decaketide intermediate 5 + NADP+ (R09264, EC 1.1.1.-). Catalysed by ketoreductase: LTV02_09660.
* Butanoyl-CoA + Malonyl-CoA => 3,5,7,9,11,13,15,17,19-Nonaoxo-docosanoyl-[acp]. Butanoyl-CoA + 9 Malonyl-CoA + Acyl-carrier protein <=> 3,5,7,9,11,13,15,17,19-Nonaoxo-docosanoyl-[acp] + 9 CO2 + 9 CoA (R06645, EC 2.3.1.-). Catalysed by minimal PKS ketosynthase (KS/KS alpha): LTV02_09610; minimal PKS chain-length factor (CLF/KS beta): LTV02_09615; minimal PKS acyl carrier protein: LTV02_09620.

Modules complete in this genome
* Type II polyketide backbone biosynthesis, acyl-CoA + malonyl-CoA => polyketide (M00778)
